# Two-component system - Pimelobacter simplex
KEGG pathway psim02020
Organism: Pimelobacter simplex (Prokaryotes > Bacteria > Actinomycetota > Pimelobacter)
The steps and any description are KEGG's general ones. This genome's genes are matched to them by orthology.
Class: Environmental Information Processing > Signal transduction

Two-component signal transduction systems enable bacteria to sense, respond, and adapt to changes in their environment or in their intracellular state. Each two-component system consists of a sensor protein-histidine kinase (HK) and a response regulator (RR). In the prototypical two-component pathway, the sensor HK phosphorylates its own conserved His residue in response to a signal(s) in the environment. Subsequently, the phosphoryl group of HK is transferred onto a specific Asp residue on the RR. The activated RR can then effect changes in cellular physiology, often by regulating gene expression. Two-component pathways thus often enable cells to sense and respond to stimuli by inducing changes in transcription.

## Interactions and regulation (reference wiring, genes placed by orthology)
Orthophosphate is linked to KR76_22060 [senX3] (relation type not given).
KR76_22060 [senX3] activates KR76_22065 [regX3] by phosphorylation.
KR76_22065 [regX3] induces expression of KR76_20885 [ALP], KR76_07530 [pstS]/KR76_22970 [pstS] and KR76_22060 [senX3].
Potassium cation activates KR76_23675 [kdpD].
KR76_23675 [kdpD] activates KR76_23670 [kdpE] by phosphorylation.
KR76_23670 [kdpE] induces expression of KR76_23690 [kdpA], KR76_23685 [kdpB] and KR76_23680 [kdpC].
KR76_19715 [mtrB] activates KR76_19720 [mtrA] by phosphorylation.
KR76_19720 [mtrA] induces expression of KR76_00005 [dnaA].
The complex of KR76_05480 [cheA] + KR76_05485 [cheW] activates KR76_05375 [cheY] and KR76_05385 [cheB] by phosphorylation.
KR76_22005 [vanSAc] activates KR76_22010 [vanRAc] by phosphorylation.
KR76_22010 [vanRAc] induces expression of KR76_27180 [vanX], KR76_05595 [vanJ] and KR76_22015 [vanY].

## Genes
KR76_05380: chemotaxis protein methyltransferase CheR [K00575; EC 2.1.1.80]
KR76_00410: 3-ketoacyl-CoA thiolase [K00626; EC 2.3.1.9]
KR76_00495: 3-ketoacyl-CoA thiolase, acetyl-CoA acetyltransferase [K00626; EC 2.3.1.9]
KR76_14285: acetyl-CoA acetyltransferase Ltp3 [K00626; EC 2.3.1.9]
KR76_18295: [protein-PII] uridylyltransferase [K00990; EC 2.7.7.59]
KR76_20885: alkaline phosphatase [K01077; EC 3.1.3.1]
KR76_05725: Alkaline phosphatase [K01113; EC 3.1.3.1]
KR76_07655: putative alkaline phosphatase [K01113; EC 3.1.3.1]
KR76_23690: potassium-transporting ATPase potassium-binding subunit [K01546]
KR76_23685: potassium-transporting ATPase ATP-binding subunit [K01547; EC 7.2.2.6]
KR76_23680: potassium-transporting ATPase KdpC subunit [K01548]
KR76_03345: UDP-N-acetylglucosamine 2-epimerase (non-hydrolysing) [K01791; EC 5.1.3.14]
KR76_00715: Glutamine synthetase, putative [K01915; EC 6.3.1.2]
KR76_15735: Glutamine synthetase type III, GlnN [K01915; EC 6.3.1.2]
KR76_15740: Glutamine synthetase type I [K01915; EC 6.3.1.2]
KR76_16435: Glutamine synthetase type I [K01915; EC 6.3.1.2]
KR76_07530: Putative periplasmic phosphate-binding protein PstS (Catenulisporaceae type) [K02040]
KR76_22970: Phosphate ABC transporter, periplasmic phosphate-binding protein PstS [K02040]
KR76_13995: heme a synthase [K02259; EC 1.17.99.9]
KR76_11070: pilus assembly protein CpaB [K02279]
KR76_00005: chromosomal replication initiator protein [K02313]
KR76_05425: RNA polymerase sigma factor FliA [K02405]
KR76_05420: flagellin [K02406]
KR76_05290: Flagellar motor rotation protein MotA [K02556]
KR76_05480: two-component system, chemotaxis family, sensor kinase CheA [K03407; EC 2.7.13.3]
KR76_05485: purine-binding chemotaxis protein CheW [K03408]
KR76_05385: two-component system, chemotaxis family, protein-glutamate methylesterase/glutaminase [K03412; EC 3.1.1.61, 3.5.1.44]
KR76_05375: Chemotaxis regulator - transmits chemoreceptor signals to flagelllar motor components CheY [K03413]
KR76_05455: carbon storage regulator [K03563]
KR76_22015: zinc D-Ala-D-Ala carboxypeptidase [K07260; EC 3.4.17.14]
KR76_23675: two-component system, OmpR family, sensor histidine kinase KdpD [K07646; EC 2.7.13.3]
KR76_19715: two-component system, OmpR family, sensor histidine kinase MtrB [K07654; EC 2.7.13.3]
KR76_23670: two-component system, OmpR family, KDP operon response regulator KdpE [K07667]
KR76_01395: two-component system, OmpR family, response regulator MprA [K07669]
KR76_19720: two-component system, OmpR family, response regulator MtrA [K07670]
KR76_23875: two-component system, NarL family, sensor histidine kinase UhpB [K07675; EC 2.7.13.3]
KR76_16955: two-component system, NarL family, nitrate/nitrite response regulator NarL [K07684]
KR76_17385: putative two-component system response regulator [K07693]
KR76_22060: two-component system, OmpR family, sensor histidine kinase SenX3 [K07768; EC 2.7.13.3]
KR76_22065: two-component system, OmpR family, response regulator RegX3 [K07776]
KR76_08110: TctA citrate transporter [K07793]
KR76_08115: TctB citrate transporter [K07794]
KR76_08120: TctC citrate transporter [K07795]
KR76_27180: zinc D-Ala-D-Ala dipeptidase [K08641; EC 3.4.13.22]
KR76_03075: CRP/FNR family transcriptional regulator, cyclic AMP receptor protein [K10914]
KR76_15365: C4-dicarboxylate-transport transmembrane protein DctA [K11103]
KR76_22245: TRAP-type C4-dicarboxylate transport system, periplasmic component [K11688]
KR76_22325: TRAP-type C4-dicarboxylate transport system, periplasmic component [K11688]
KR76_22320: TRAP-type C4-dicarboxylate transport system, small permease component [K11689]
KR76_22315: TRAP-type C4-dicarboxylate transport system, large permease component [K11690]
KR76_22005: two-component system, OmpR family, sensor histidine kinase VanS [K18351; EC 2.7.13.3]
KR76_22010: two-component system, OmpR family, response regulator VanR [K18352]
KR76_05595: vancomycin resistance protein VanJ [K18353]
KR76_24325: low molecular weight protein-tyrosine phosphatase [K25307; EC 3.1.3.48]
